One subsystem of AGORA2 Acinetobacter baumannii AB31, a genome-scale metabolic model of Acinetobacter baumannii AB31, version 2.01: 3 reactions and 9 genes.

1. Superoxide Dismutase, EC 1.15.1.1
   2 H+ + 2 superoxide -> Hydrogen peroxide + O2  (cytosol)
   Genes: Acinetobacter_baumannii_AB31__.RAST.CDS.302 or Acinetobacter_baumannii_AB31__.RAST.CDS.3237
   KEGG R00275; MetaNetX MNXR104498

2. hydrogen peroxide reductase (thioredoxin), EC 1.11.1.7
   Hydrogen peroxide + Reduced thioredoxin -> 2 H2O + Oxidized thioredoxin  (cytosol)
   Genes: Acinetobacter_baumannii_AB31__.RAST.CDS.3009 or Acinetobacter_baumannii_AB31__.RAST.CDS.2433
   MetaNetX MNXR84323

3. Hydrogen-Peroxide:Hydrogen-Peroxide Oxidoreductase Ec:1.11.1.6
   2 Hydrogen peroxide -> 2 H2O + O2  (cytosol)
   Genes: Acinetobacter_baumannii_AB31__.RAST.CDS.1777 or Acinetobacter_baumannii_AB31__.RAST.CDS.2167 or Acinetobacter_baumannii_AB31__.RAST.CDS.1709 or Acinetobacter_baumannii_AB31__.RAST.CDS.3467 or Acinetobacter_baumannii_AB31__.RAST.CDS.2833
   MetaNetX MNXR1045

Genes: Acinetobacter_baumannii_AB31__.RAST.CDS.302, Acinetobacter_baumannii_AB31__.RAST.CDS.3237, Acinetobacter_baumannii_AB31__.RAST.CDS.3009, Acinetobacter_baumannii_AB31__.RAST.CDS.2433, Acinetobacter_baumannii_AB31__.RAST.CDS.1777, Acinetobacter_baumannii_AB31__.RAST.CDS.2167, Acinetobacter_baumannii_AB31__.RAST.CDS.1709, Acinetobacter_baumannii_AB31__.RAST.CDS.3467, Acinetobacter_baumannii_AB31__.RAST.CDS.2833

Subsystem: ROS detoxification